Organism: Rattus norvegicus (translated from human by orthology)

Regulation collected from pathway and interaction resources:
Signalling regulators without a cited paper, each acts on [this gene product]: Chek1 [PhosphoSite, iPTMnet]
Binding partners, no direction known: App [HINT, InnateDB; PMID 21244100, 21832049]; F8WG62 [HINT, HPRD, IntAct, SPIKE; PMID 35271311, 16189514, 22365833, 29892012]; LOC100359916 [HINT, HPRD, IntAct, SPIKE; PMID 35271311, 16189514, 22365833, 29892012]; Psma3 [HINT, IntAct; PMID 35271311, 25416956]

Target: Rbm42
Identifier: Q6AXT7
Protein name: RNA-binding protein 42